Biotin biosynthesis in Flavobacterium micromati

Class: Cofactor biosynthesis. Proteins placed by automatic annotation (unreviewed entries).

Sub-pathway: 7,8-diaminononanoate from 8-amino-7-oxononanoate (SAM route)
Step 1 of 1: adenosylmethionine--8-amino-7-oxononanoate transaminase (EC 2.6.1.62). Genes: bioA (SAMN05444372_10882, A0A1M5LIJ5)
  (8S)-8-amino-7-oxononanoate + S-adenosyl-L-methionine = S-adenosyl-4-methylsulfanyl-2-oxobutanoate + (7R,8S)-7,8-diammoniononanoate [RHEA:16861]

Sub-pathway: biotin from 7,8-diaminononanoate
Step 1 of 2: dethiobiotin synthase (EC 6.3.3.3). Genes: bioD (SAMN05444372_10879, A0A1M5LIJ6)
  (7R,8S)-7,8-diammoniononanoate + CO2 + ATP = (4R,5S)-dethiobiotin + ADP + phosphate + 3 H(+) [RHEA:15805]
Step 2 of 2: biotin synthase (EC 2.8.1.6). Genes: bioB (SAMN05444372_10887, A0A1M5LIV8)
  (4R,5S)-dethiobiotin + (sulfur carrier)-SH + 2 reduced [2Fe-2S]-[ferredoxin] + 2 S-adenosyl-L-methionine = (sulfur carrier)-H + biotin + 2 5'-deoxyadenosine + 2 L-methionine + 2 oxidized [2Fe-2S]-[ferredoxin] [RHEA:22060]
